HSFA7/ HSFA6B-regulatory network-induced by drought and ABA.

Organism: Nicotiana attenuata
Source: Plant Reactome R-NAT-9623703

Inferred computationally, by protein orthology, from the curated rice pathway; names of forms and residue numbers follow that pathway's proteins.

Parent pathway: Response to Drought
Sub-pathways:
- Abscisic acid (ABA) mediated signaling

Genes (sub-pathways included) (16): ABI2, CPK4_1, CPK5, HAB1_0, HAB1_1, KAT1, KAT2, LOC109211550, LOC109227038, PP2CA_0, PP2CA_1, SAPK10, SLAC1, SRK2E_0, SRK2E_1, SRK2E_2